One subsystem of Path2Models BMID000000140961, a genome-scale metabolic model of Burkholderia multivorans (strain ATCC 17616 / 249): 20 reactions and 48 genes.
The model assigns no subsystems; reactions are grouped by the KEGG pathway of their KEGG reaction, so a group may be only a fragment of its pathway. Arrows are two-way because the pipeline did not curate directions.

1. 6-phospho-D-gluconate:NADP+ 2-oxidoreductase (decarboxylating), EC 1.1.1.-, 1.1.1.44
   CO(2) + D-ribulose 5-phosphate(2-) + NADPH <-> 6-phosphonatooxy-D-gluconate + NADP(+)  (intracellular)
   Genes: Bmul_4676 or MetaCyc_GIYO_3835_MONOMER

2. 6-phospho-D-gluconate:NADP+ 2-oxidoreductase, EC 1.1.1.43
   H(+) + 6-phospho-2-dehydro-D-gluconate(3-) + NADPH <-> 6-phosphonatooxy-D-gluconate + NADP(+)  (intracellular)
   Genes: MetaCyc_GIYO_4122_MONOMER

3. D-glucose-6-phosphate:NADP+ 1-oxidoreductase, EC 1.1.1.49
   H(+) + 6-O-phosphono-D-glucono-1,5-lactone + NADPH <-> NADP(+) + beta-D-glucose 6-phosphate(2-)  (intracellular)
   Genes: Bmul_2431 or Bmul_3354 or MetaCyc_GIYO_5168_MONOMER or MetaCyc_GIYO_802_MONOMER

4. Isocitrate:NADP+ oxidoreductase (decarboxylating), EC 1.1.1.42
   CO(2) + 2-oxoglutarate + NADPH <-> NADP(+) + isocitrate(3-)  (intracellular)
   Genes: Bmul_0770 or Bmul_0771

5. glutathione:NADP+ oxidoreductase, EC 1.6.4.2, 1.8.1.7
   H(+) + glutathione disulfide(2-) + NADPH <-> NADP(+) + 2 glutathione  (intracellular)
   Genes: Bmul_3000 or MetaCyc_GIYO_232_MONOMER

6. glutathione:hydrogen-peroxide oxidoreductase, EC 1.11.1.9
   hydrogen peroxide + 2 glutathione <-> glutathione disulfide(2-) + 2 H2O  (intracellular)
   Genes: Bmul_1242 or MetaCyc_GIYO_2003_MONOMER

7. glutathione:lipid-hydroperoxide oxidoreductase, EC 1.11.1.12
   lipid + glutathione disulfide(2-) + 2 H2O <-> alkyl hydroperoxide + 2 glutathione  (intracellular)
   Genes: MetaCyc_GIYO_2003_MONOMER

8. gamma-L-glutamyl-L-cysteine:glycine ligase (ADP-forming), EC 6.3.2.3
   H(+) + glutathione + ADP + phosphate <-> glycine + ATP + L-gamma-glutamyl-L-cysteinate(1-)  (intracellular)
   Genes: Bmul_0440 or MetaCyc_GIYO_2813_MONOMER

9. L-glutamate:L-cysteine gamma-ligase (ADP-forming), EC 6.3.2.2
   H(+) + L-gamma-glutamyl-L-cysteinate(1-) + ADP + phosphate <-> ATP + L-cysteine zwitterion + L-glutamate  (intracellular)
   Genes: Bmul_0439 or Bmul_3143 or MetaCyc_GIYO_86_MONOMER or MetaCyc_GIYO_2814_MONOMER

10. L-cysteinylglycine dipeptidase, EC 3.4.11.1, 3.4.11.2, 3.4.11.23, 3.4.13.-, 3.4.13.18, 3.4.13.3
   H2O + L-cysteinylglycine <-> glycine + L-cysteine zwitterion  (intracellular)
   Genes: Bmul_2380 or Bmul_2903 or Bmul_0828

11. R04951, EC 3.4.11.1, 3.4.11.2, 3.4.11.23, 3.4.13.-
   H2O + R-S-Cysteinylglycine <-> S-alkyl-L-cysteine + glycine  (intracellular)
   Genes: Bmul_2380 or Bmul_2903 or Bmul_0828

12. (5-Glutamyl)-peptide:amino-acid 5-glutamyltransferase, EC 2.3.2.2
   H2O + R-S-Glutathione <-> H(+) + R-S-Cysteinylglycine + L-glutamate  (intracellular)
   Genes: Bmul_0422 or Bmul_0624 or Bmul_4414 or Bmul_5335

13. glutathione gamma-glutamylaminopeptidase, EC 2.3.2.2, 3.4.11.4, 3.4.19.13
   H2O + glutathione <-> L-cysteinylglycine + L-glutamate  (intracellular)
   Genes: Bmul_0422 or Bmul_0624 or Bmul_4414 or Bmul_5335

14. glutathione:L-amino-acid 5-glutamyltransferase, EC 2.3.2.2
   H(+) + an L-amino acid + glutathione <-> 5-L-glutamyl amino acid + L-cysteinylglycine  (intracellular)
   Genes: Bmul_0422 or Bmul_0624 or Bmul_4414 or Bmul_5335 or MetaCyc_GIYO_4091_MONOMER or MetaCyc_GIYO_2634_MONOMER or MetaCyc_GIYO_2831_MONOMER or MetaCyc_GIYO_6163_MONOMER

15. (5-L-Glutamyl)-L-amino-acid 5-glutamyltransferase (cyclizing), EC 2.3.2.4
   H(+) + an L-amino acid + 5-oxo-L-prolinate <-> 5-L-glutamyl amino acid  (intracellular)

16. 5-oxo-L-proline amidohydrolase (ATP-hydrolysing), EC 3.5.2.9
   2 H2O + ATP + 5-oxo-L-prolinate <-> H(+) + ADP + L-glutamate + phosphate  (intracellular)
   Genes: Bmul_5123 or MetaCyc_GIYO_3391_MONOMER

17. RX:glutathione R-transferase, EC 2.5.1.18
   hexyl group + R-S-Glutathione <-> glutathione + RX  (intracellular)
   Genes: Bmul_1049 or Bmul_1051 or Bmul_1563 or Bmul_2688 or Bmul_2937 or Bmul_2945 or Bmul_3027 or Bmul_3314 or Bmul_3325 or Bmul_3954 or Bmul_4636 or Bmul_5040 or Bmul_5110

18. S-adenosylmethioninamine:spermidine 3-aminopropyltransferase, EC 2.5.1.16, 2.5.1.22
   H(+) + 5'-S-methyl-5'-thioadenosine + spermine(4+) <-> spermidine(3+) + S-adenosylmethioninaminium  (intracellular)
   Genes: Bmul_2749

19. S-adenosylmethioninamine:putrescine 3-aminopropyltransferase, EC 2.5.1.16
   H(+) + spermidine(3+) + 5'-S-methyl-5'-thioadenosine <-> putrescine + S-adenosylmethioninaminium  (intracellular)
   Genes: Bmul_2749 or MetaCyc_GIYO_2324_MONOMER or MetaCyc_GIYO_488_MONOMER

20. S-adenosylmethioninamine:cadaverine 3-aminopropyltransferase, EC 2.5.1.16
   H(+) + 5'-S-methyl-5'-thioadenosine + aminopropylcadaverine <-> S-adenosylmethioninaminium + cadaverine  (intracellular)
   Genes: Bmul_2749

Genes: Bmul_4676, MetaCyc_GIYO_3835_MONOMER, Bmul_2431, Bmul_3354, MetaCyc_GIYO_5168_MONOMER, MetaCyc_GIYO_802_MONOMER, Bmul_2749, MetaCyc_GIYO_2324_MONOMER, MetaCyc_GIYO_488_MONOMER, Bmul_2380, Bmul_2903, Bmul_0828, Bmul_0422, Bmul_0624, Bmul_4414, Bmul_5335, Bmul_1242, MetaCyc_GIYO_2003_MONOMER, Bmul_0770, Bmul_0771, Bmul_0440, MetaCyc_GIYO_2813_MONOMER, Bmul_0439, Bmul_3143, MetaCyc_GIYO_86_MONOMER, MetaCyc_GIYO_2814_MONOMER, Bmul_5123, MetaCyc_GIYO_3391_MONOMER, MetaCyc_GIYO_4091_MONOMER, MetaCyc_GIYO_2634_MONOMER, MetaCyc_GIYO_2831_MONOMER, MetaCyc_GIYO_6163_MONOMER, Bmul_1049, Bmul_1051, Bmul_1563, Bmul_2688, Bmul_2937, Bmul_2945, Bmul_3027, Bmul_3314, Bmul_3325, Bmul_3954, Bmul_4636, Bmul_5040, Bmul_5110, Bmul_3000, MetaCyc_GIYO_232_MONOMER, MetaCyc_GIYO_4122_MONOMER

Subsystem: Glutathione metabolism